Carbohydrate-active enzymes of one genome, by CAZy family (locus or protein name [GenBank protein]).
Glycoside Hydrolases (GH) in 48 proteins; GlycosylTransferases (GT) in 66 proteins; Polysaccharide Lyases (PL) in 1 proteins; Carbohydrate Esterases (CE) in 4 proteins; Auxiliary Activitys (AA) in 1 proteins; Carbohydrate-Binding Modules (CBM) in 10 proteins

GH1
  NR302_20400 (AscB) [UVC31933.1]
  NR302_23005 [UVC31665.1]
  NR302_07450 [UVC30778.1]
  NR302_22225 [UVC31518.1]
  NR302_22445 [UVC31559.1]
GH1+GT4
  NR302_20600 [UVC31972.1]
GH2
  NR302_04685 [UVC30269.1]
GH3
  NR302_06255 (BglX) [UVC30558.1]
  NR302_07750 (NagZ) [UVC30832.1]
GH4
  NR302_21825 [UVC31444.1]
GH5
  NR302_20575 [UVC31967.1]
GH8
  NR302_00625 [UVC29524.1]
GH13
  NR302_20480 (TreY) [UVC31949.1]
  NR302_18070 [UVC29109.1]
GH15
  NR302_06220 [UVC30551.1]
GH19
  NR302_23110 [UVC31686.1]
GH20
  NR302_12475 [UVC28078.1]
  NR302_02695 [UVC29903.1]
GH23
  NR302_07945 (EmtA) [UVC31292.1]
  NR302_14215 (MltF) [UVC28405.1]
  NR302_03355 (SltY) [UVC30025.1]
  NR302_15705 (MltC) [UVC28679.1]
GH23+CBM50+CBM50
  NR302_04240 (MltD) [UVC30191.1]
GH24
  NR302_16525 [UVC28824.1]
  NR302_04510 [UVC30237.1]
GH28
  NR302_01960 [UVC29770.1]
GH31
  NR302_09205 [UVC31098.1]
  NR302_10085 [UVC27629.1]
GH33
  NR302_01980 [UVC29774.1]
GH37
  NR302_08005 (TreA) [UVC30879.1]
  NR302_15800 (TreF) [UVC31359.1]
GH43
  NR302_03780 [UVC30109.1]
GH73
  NR302_07620 (FlgJ) [UVC30807.1]
  NR302_03040 (FlgJ) [UVC29968.1]
GH77
  NR302_20245 (MalQ) [UVC31904.1]
  NR302_18090 (MalQ) [UVC29113.1]
GH102
  NR302_15105 (MltA) [UVC28563.1]
GH103
  NR302_14845 (MltB) [UVC28512.1]
GH105
  NR302_07720 [UVC30827.1]
GH186
  NR302_07465 [UVC31286.1]
  NR302_12945 [UVC28168.1]
GHnc
  NR302_07695 (MltG) [UVC30822.1]
GT1
  NR302_23390 [UVC31740.1]
GT2
  NR302_21505 (ArnC) [UVC32142.1]
  NR302_07395 [UVC30767.1]
  NR302_07045 [UVC30706.1]
  NR302_07470 (MdoH) [UVC30780.1]
  NR302_07875 [UVC30857.1]
  NR302_12115 [UVC28010.1]
  NR302_04565 [UVC30247.1]
  NR302_02020 [UVC29782.1]
  NR302_19060 [UVC29295.1]
  NR302_00650 (BcsA) [UVC29529.1]
  NR302_04555 [UVC30245.1]
  NR302_00605 (BcsA) [UVC29520.1]
  NR302_12235 [UVC28033.1]
  NR302_12300 [UVC28045.1]
  NR302_12295 [UVC28044.1]
  NR302_19040 [UVC29291.1]
GT2+GT2+GT4
  NR302_11420 [UVC27883.1]
GT4
  NR302_19025 [UVC31391.1]
  NR302_12275 [UVC31337.1]
  NR302_19050 [UVC29293.1]
  NR302_12290 [UVC28043.1]
GT4+GT2
  NR302_22255 [UVC31524.1]
GT5
  NR302_01335 (GlgA) [UVC29648.1]
GT8
  NR302_12015 [UVC27994.1]
  NR302_02010 [UVC29780.1]
GT9
  NR302_23330 [UVC31729.1]
  NR302_19035 [UVC29290.1]
  NR302_19000 (RfaC) [UVC29284.1]
  NR302_19045 (RfaQ) [UVC29292.1]
  NR302_18990 [UVC29282.1]
  NR302_19005 (RfaF) [UVC29285.1]
GT19
  NR302_04105 (LpxB) [UVC30170.1]
GT20
  NR302_23370 [UVC31736.1]
  NR302_08195 (OtsA) [UVC30915.1]
GT26
  NR302_00790 (RffM) [UVC29556.1]
GT28
  NR302_03675 (MurG) [UVC30088.1]
GT30
  NR302_19055 (WaaA) [UVC29294.1]
GT35
  NR302_20250 (MalP) [UVC31905.1]
  NR302_01340 (GlgP) [UVC29649.1]
  NR302_18095 (MalP) [UVC29114.1]
GT51
  NR302_03950 (MrcB) [UVC30141.1]
  NR302_18010 (MrcA) [UVC29098.1]
  NR302_02345 (MtgA) [UVC29841.1]
  NR302_14110 (PbpC) [UVC28384.1]
GT56
  NR302_00780 [UVC29554.1]
GT73
  NR302_18995 [UVC29283.1]
GT81
  NR302_11615 [UVC27919.1]
GT83
  NR302_21520 (ArnT) [UVC32145.1]
GT84+GH189+GH94
  NR302_21950 [UVC31466.1]
GT101
  NR302_09235 [UVC31310.1]
GT107+GT107
  NR302_15565 [UVC28651.1]
GT112
  NR302_19980 [UVC31853.1]
GT119
  NR302_05605 (MrdB) [UVC31266.1]
  NR302_03670 (FtsW) [UVC30087.1]
GT120
  NR302_00785 (WzyE) [UVC29555.1]
GT121
  NR302_02015 [UVC29781.1]
  NR302_19235 [UVC29329.1]
GT122
  NR302_12315 [UVC28048.1]
GTnc
  NR302_22510 [UVC31570.1]
  NR302_23350 [UVC31733.1]
  NR302_15545 [UVC28647.1]
  NR302_12205 [UVC28027.1]
PL38
  NR302_04015 [UVC30154.1]
CE4
  NR302_04285 (PuuE) [UVC30198.1]
CE9
  NR302_04715 [UVC30275.1]
  NR302_05750 (NagA) [UVC30464.1]
CE11
  NR302_03705 (LpxC) [UVC30094.1]
AA10+CBM73
  NR302_21420 (GbpA) [UVC32125.1]
CBM48+GH13
  NR302_20475 (GlgX) [UVC31948.1]
  NR302_20485 (TreZ) [UVC31950.1]
  NR302_01325 (GlgX) [UVC29646.1]
  NR302_01320 (GlgB) [UVC29645.1]
CBM50
  NR302_10900 (MepM) [UVC27785.1]
  NR302_04910 (LysM) [UVC30311.1]
  NR302_14870 (NlpD) [UVC28517.1]
CBM50+CBM50
  NR302_17270 (AmiB) [UVC28963.1]

Name of this entry: Pantoea sp. SOD02.